Fatty acid beta-oxidation in Geodermatophilus nigrescens

Class: Lipid metabolism. Proteins placed by automatic annotation (unreviewed entries).

Member: 3-hydroxyacyl-CoA dehydrogenase (EC 1.1.1.35). Genes: SAMN05444351_2444 (A0A1M5JDD3)
  a (3S)-3-hydroxyacyl-CoA + NAD(+) = a 3-oxoacyl-CoA + NADH + H(+) [RHEA:22432]
